Lipopolysaccharide biosynthesis in Paenibacillus rigui

Class: Bacterial outer membrane biogenesis. Proteins placed by automatic annotation (unreviewed entries).

Member: 3-deoxy-8-phosphooctulonate synthase (EC 2.5.1.55). Genes: kdsA (CF651_10170, A0A229USB6)
  D-arabinose 5-phosphate + phosphoenolpyruvate + H2O = 3-deoxy-alpha-D-manno-2-octulosonate-8-phosphate + phosphate [RHEA:14053]
